UMP biosynthesis via salvage pathway in Flavobacterium haoranii

Class: Pyrimidine metabolism. Proteins placed by automatic annotation (unreviewed entries).

Sub-pathway: UMP from uridine
Step 1 of 1: uridine/cytidine kinase (EC 2.7.1.48). Genes: SAMN05444337_1797 (A0A1M6IKW8)
  uridine + ATP = UMP + ADP + H(+) [RHEA:16825]
  cytidine + ATP = CMP + ADP + H(+) [RHEA:24674]
